Glycerol degradation via glycerol kinase pathway in Petrotoga mexicana DSM 14811

Class: Polyol metabolism. Proteins placed by automatic annotation (unreviewed entries).

Sub-pathway: sn-glycerol 3-phosphate from glycerol
Step 1 of 1: glycerol kinase (EC 2.7.1.30). Genes: glpK (X927_07965, A0A2K1P773)
  glycerol + ATP = sn-glycerol 3-phosphate + ADP + H(+) [RHEA:21644]
